Photosynthesis > photophosphorylation > cytochrome b6/f complex > assembly > CCS cytochrome f/c6 maturation system (system II) > assembly factor (Ccs5/CcdA)
Hordeum vulgare, MapMan bin assignment (PLAZA 5.0)

Identifier: 1.1.2.9.2.3
Parent bin: Photosynthesis > photophosphorylation > cytochrome b6/f complex > assembly > CCS cytochrome f/c6 maturation system (system II)

Genes assigned to this bin (1):
- Horvu_MOREX_5H01G235500
